Fatty acid biosynthesis in Clostridium pasteurianum DSM 525 = ATCC 6013

Class: Lipid metabolism. Proteins placed by automatic annotation (unreviewed entries).

Member: beta-ketoacyl-[acyl-carrier-protein] synthase III (EC 2.3.1.180); branched-chain beta-ketoacyl-[acyl-carrier-protein] synthase (EC 2.3.1.300). Genes: fabH (CLPA_c39630, A0A0H3J7W7)
  malonyl-[ACP] + acetyl-CoA + H(+) = 3-oxobutanoyl-[ACP] + CO2 + CoA [RHEA:12080]
  2-methylpropanoyl-CoA + malonyl-[ACP] + H(+) = 4-methyl-3-oxopentanoyl-[ACP] + CO2 + CoA [RHEA:42268]
  3-methylbutanoyl-CoA + malonyl-[ACP] + H(+) = 5-methyl-3-oxohexanoyl-[ACP] + CO2 + CoA [RHEA:42272]
  (2S)-2-methylbutanoyl-CoA + malonyl-[ACP] + H(+) = (4S)-4-methyl-3-oxohexanoyl-[ACP] + CO2 + CoA [RHEA:42276]
Member: 3-oxoacyl-[acyl-carrier-protein] reductase (EC 1.1.1.100). Genes: fabG1 (CLPA_c09330, A0A0H3J4Z8), fabG4 (CLPA_c39600, A0A0H3JAY8)
  a (3R)-hydroxyacyl-[ACP] + NADP(+) = a 3-oxoacyl-[ACP] + NADPH + H(+) [RHEA:17397]
Member: trans-2-enoyl-CoA reductase (NAD(+)) (EC 1.3.1.44). Genes: ccel (CLPA_c16150, A0A0H3J994)
  a 2,3-saturated acyl-CoA + NAD(+) = a (2E)-enoyl-CoA + NADH + H(+) [RHEA:18177]
Member: beta-ketoacyl-[acyl-carrier-protein] synthase I (EC 2.3.1.41); beta-ketoacyl-[acyl-carrier-protein] synthase II (EC 2.3.1.179). Genes: fabF (CLPA_c39590, A0A0H3J9H5)
  a fatty acyl-[ACP] + malonyl-[ACP] + H(+) = a 3-oxoacyl-[ACP] + holo-[ACP] + CO2 [RHEA:22836]
  (9Z)-hexadecenoyl-[ACP] + malonyl-[ACP] + H(+) = 3-oxo-(11Z)-octadecenoyl-[ACP] + holo-[ACP] + CO2 [RHEA:55040]
Other members. Genes: CLPA_c39580 (A0A0H3J7W4), acpP (CLPA_c20780, A0A0H3J8B8)
